Phospholipid metabolism in Mycobacterium arosiense ATCC BAA-1401 = DSM 45069

Class: Lipid metabolism. Proteins placed by automatic annotation (unreviewed entries).

Other members. Genes: BST14_14550 (A0A1W9ZFC3), BST14_06785 (A0A1W9ZMU1)
